(R)-pantothenate biosynthesis in Sphingobacterium athyrii

Class: Cofactor biosynthesis. Proteins placed by automatic annotation (unreviewed entries).

Sub-pathway: (R)-pantoate from 3-methyl-2-oxobutanoate
Step 1 of 2: 3-methyl-2-oxobutanoate hydroxymethyltransferase (EC 2.1.2.11). Genes: panB (DCO56_01415, A0A363NXY4)
  (6R)-5,10-methylene-5,6,7,8-tetrahydrofolate + 3-methyl-2-oxobutanoate + H2O = 2-dehydropantoate + (6S)-5,6,7,8-tetrahydrofolate [RHEA:11824]

Sub-pathway: beta-alanine from L-aspartate
Step 1 of 1: aspartate 1-decarboxylase (EC 4.1.1.11). Genes: panD (DCO56_17165, A0A363NS42)
  L-aspartate + H(+) = beta-alanine + CO2 [RHEA:19497]

Sub-pathway: (R)-pantothenate from (R)-pantoate and beta-alanine
Step 1 of 1: pantoate--beta-alanine ligase (AMP-forming) (EC 6.3.2.1). Genes: panC (DCO56_17170, A0A363NS38)
  (R)-pantoate + beta-alanine + ATP = (R)-pantothenate + AMP + diphosphate + H(+) [RHEA:10912]
